Pathway: Glycine, serine and threonine metabolism - Xylella fastidiosa M12
KEGG pathway xfm00260
Organism: Xylella fastidiosa M12 (Prokaryotes > Bacteria > other Gammaproteobacteria > Xylella)
Projected from a reference pathway through KEGG orthologs, so not all of it need apply to this organism.
Class: Metabolism > Amino acid metabolism

[Threonine biosynthesis, aspartate => homoserine => threonine (module M00018, complete in this genome)]
1) L-Aspartate => 4-Phospho-L-aspartate. ATP + L-Aspartate <=> ADP + 4-Phospho-L-aspartate (R00480, EC 2.7.2.4). Catalysed by bifunctional aspartokinase / homoserine dehydrogenase 1: Xfasm12_1425; bifunctional diaminopimelate decarboxylase / aspartate kinase: Xfasm12_0461.
2) 4-Phospho-L-aspartate => L-Aspartate 4-semialdehyde. L-Aspartate 4-semialdehyde + Orthophosphate + NADP+ <=> 4-Phospho-L-aspartate + NADPH + H+ (R02291, EC 1.2.1.11). Catalysed by aspartate-semialdehyde dehydrogenase: Xfasm12_0724.
3) L-Aspartate 4-semialdehyde <=> L-Homoserine. L-Homoserine + NAD+ <=> L-Aspartate 4-semialdehyde + NADH + H+ (R01773, EC 1.1.1.3). Catalysed by bifunctional aspartokinase / homoserine dehydrogenase 1: Xfasm12_1425. Alternatively: L-Homoserine + NADP+ <=> L-Aspartate 4-semialdehyde + NADPH + H+ (R01775, EC 1.1.1.3). Catalysed by bifunctional aspartokinase / homoserine dehydrogenase 1: Xfasm12_1425.
4) L-Homoserine => O-Phospho-L-homoserine. ATP + L-Homoserine <=> ADP + O-Phospho-L-homoserine (R01771, EC 2.7.1.39). Catalysed by homoserine kinase: Xfasm12_1424.
5) O-Phospho-L-homoserine => L-Threonine. O-Phospho-L-homoserine + H2O <=> L-Threonine + Orthophosphate (R01466, EC 4.2.3.1). Catalysed by threonine synthase: Xfasm12_1423.

[Glycine cleavage system (module M00621, complete in this genome)]
1) Glycine + Lipoylprotein <=> [Protein]-S8-aminomethyldihydrolipoyllysine + CO2 (R03425, EC 1.4.4.2). Catalysed by glycine cleavage system P protein (glycine dehydrogenase): Xfasm12_0737.
2) [Protein]-S8-aminomethyldihydrolipoyllysine + Tetrahydrofolate <=> Dihydrolipoylprotein + 5,10-Methylenetetrahydrofolate + Ammonia (R04125, EC 2.1.2.10). Catalysed by glycine cleavage system T protein (aminomethyltransferase): Xfasm12_0155.
3) Dihydrolipoylprotein => Lipoylprotein. Dihydrolipoylprotein + NAD+ <=> Lipoylprotein + NADH + H+ (R03815, EC 1.8.1.4). Catalysed by dihydrolipoyl dehydrogenase: Xfasm12_0886, Xfasm12_1981.
4) From the substrate of step 2: Glycine + Tetrahydrofolate => Ammonia + 5,10-Methylenetetrahydrofolate. Glycine + Tetrahydrofolate + NAD+ <=> 5,10-Methylenetetrahydrofolate + Ammonia + CO2 + NADH + H+ (R01221, EC 1.4.1.27). Catalysed by glycine cleavage system P protein (glycine dehydrogenase): Xfasm12_0737; dihydrolipoyl dehydrogenase: Xfasm12_0886, Xfasm12_1981; glycine cleavage system T protein (aminomethyltransferase): Xfasm12_0155.

[Serine biosynthesis, glycerate-3P => serine (module M00020, partly present)]
1) 3-Phospho-D-glycerate <=> 3-Phosphonooxypyruvate. 3-Phospho-D-glycerate + NAD+ <=> 3-Phosphonooxypyruvate + NADH + H+ (R01513, EC 1.1.1.95). Catalysed by D-3-phosphoglycerate dehydrogenase / 2-oxoglutarate reductase: Xfasm12_1407.
2) 3-Phosphonooxypyruvate <=> O-Phospho-L-serine. O-Phospho-L-serine + 2-Oxoglutarate <=> 3-Phosphonooxypyruvate + L-Glutamate (R04173, EC 2.6.1.52). Catalysed by phosphoserine aminotransferase: Xfasm12_1498.
3) O-Phospho-L-serine => L-Serine. Reaction R00582. No gene is listed for this step.

[Further reactions]
  Glycine <=> L-Serine. 5,10-Methylenetetrahydrofolate + Glycine + H2O <=> Tetrahydrofolate + L-Serine (R00945, EC 2.1.2.1). Catalysed by glycine hydroxymethyltransferase: Xfasm12_1912.
  L-Serine => Pyruvate. L-Serine <=> Pyruvate + Ammonia (R00220, EC 4.3.1.19). Catalysed by threonine dehydratase: Xfasm12_1204.
  L-Serine + L-Homocysteine => L-Cystathionine. L-Serine + L-Homocysteine <=> L-Cystathionine + H2O (R01290, EC 4.2.1.22). Catalysed by cystathionine beta-synthase: Xfasm12_1704.
  L-Threonine => 2-Oxobutanoate. L-Threonine <=> 2-Oxobutanoate + Ammonia (R00996, EC 4.3.1.19). Catalysed by threonine dehydratase: Xfasm12_1204.
  L-Serine => L-Cysteine. L-Serine + Hydrogen sulfide <=> L-Cysteine + H2O (R00891, EC 4.2.1.22). Catalysed by cystathionine beta-synthase: Xfasm12_1704.
  L-Serine => Phosphatidylserine. CDP-diacylglycerol + L-Serine <=> CMP + Phosphatidylserine (R01800, EC 2.7.8.8). Catalysed by CDP-diacylglycerol---serine O-phosphatidyltransferase: Xfasm12_1796.
  L-Serine => L-Tryptophan. L-Serine + Indoleglycerol phosphate <=> L-Tryptophan + D-Glyceraldehyde 3-phosphate + H2O (R02722, EC 4.2.1.20). Catalysed by tryptophan synthase alpha chain: Xfasm12_0729; tryptophan synthase beta chain: Xfasm12_0728.
  2-Phospho-D-glycerate <=> 3-Phospho-D-glycerate (R01518, EC 5.4.2.11). Catalysed by 2,3-bisphosphoglycerate-dependent phosphoglycerate mutase: Xfasm12_1072.

[Modules complete in this genome]
  Threonine biosynthesis, aspartate => homoserine => threonine (M00018)
  Glycine cleavage system (M00621)
